Organism: Anthoceros agrestis
Source: MapMan bin assignment (PLAZA 5.0)

Genes assigned to this bin (1):
- AagrBONN_evm.TU.Sc2ySwM_340.97

MapMan bin: DNA damage response > nucleotide excision repair (NER) > global genome nucleotide excision repair (GG-NER) > DNA repair protein (XPC)
Identifier: 14.6.1.2
Parent bin: DNA damage response > nucleotide excision repair (NER) > global genome nucleotide excision repair (GG-NER)
